Subunit: CREB3
Organism: Homo sapiens

Predicted complexes listed under this subunit:
1. CREB3, PDGFC [hu.MAP2]
2. CREB3, BLTP3A, PDGFC [hu.MAP2]
3. CREB3, CREB3L3, CREB3L4 [hu.MAP3]
4. CREB3, BLTP3A, CREB3L2, PDGFC [hu.MAP]
5. CREB3, CREB3L3, CREB3L4, PDGFC [hu.MAP3]
6. CREB3, CREB3L2, CREB3L4, PDGFC [hu.MAP3]
7. CREB3, CREB3L3, CREB3L2, CREB3L4 [hu.MAP3]
8. CREB3, CREB3L3, CREB3L2, CREB3L4, CREB3L1 [hu.MAP3]